A KEGG organism pathway
Organism: Rickettsia rickettsii Iowa (Prokaryotes > Bacteria > Alphaproteobacteria > Rickettsia)
The steps and any description are KEGG's general ones. This genome's genes are matched to them by orthology.

Reactions:
- Ammonia => L-Glutamine. ATP + L-Glutamate + Ammonia <=> ADP + Orthophosphate + L-Glutamine (R00253, EC 6.3.1.2). Catalysed by glutamine synthetase: RrIowa_0801.
- L-Glutamate <=> Ammonia. L-Glutamate + NAD+ + H2O <=> 2-Oxoglutarate + Ammonia + NADH + H+ (R00243, EC 1.4.1.2). Catalysed by glutamate dehydrogenase: RrIowa_1382.

The pathway described above: Nitrogen metabolism - Rickettsia rickettsii Iowa
KEGG pathway rrj00910
Class: Metabolism > Energy metabolism

The biological process of the nitrogen cycle is a complex interplay among different microorganisms catalyzing different reactions, where nitrogen is found in various oxidation states ranging from +5 in nitrate to -3 in ammonia. The core nitrogen cycle involves four reduction pathways and two oxidation pathways. Nitrogen fixation is the process of reducing atmospheric molecular nitrogen to ammonia, a biologically useful reduced form incorporated into amino acids and other vital compounds. The ability of fixing atmospheric nitrogen by the nitrogenase enzyme complex is present in restricted prokaryotes (diazotrophs). The other reduction pathways are assimilatory nitrate reduction and dissimilatory nitrate reduction both for conversion to ammonia, and denitrification. Denitrification is a respiration in which nitrate or nitrite is reduced as a terminal electron acceptor under low oxygen or anoxic conditions, producing gaseous nitrogen compounds (N2, NO and N2O) to the atmosphere. The two oxidation pathways are nitrification and anaerobic ammonium oxidation (anammox). Nitrification is the oxidation of ammonia (NH3) with oxygen into nitrite followed by the oxidation of nitrite into nitrate. The first step is performed by ammonia-oxidizing microorganisms (e.g., Nitrosomonas and Nitrosococcus) and the second step by nitrite-oxidizing microorganisms (e.g., Nitrobacter). Anammox is a biochemical process of oxidizing ammonium (NH4+) into dinitrogen gas (N2) using nitrite as an electron acceptor. It occurs in the anammoxosome, a membrane bound compartment inside the cytoplasm, of anammox bacteria (e.g., Planctomycetes).
